Organism: Physcomitrium patens
Source: MapMan bin assignment (PLAZA 5.0)

Genes assigned to this bin (1):
- LOC112295960 (uncharacterized LOC112295960)

MapMan bin: Protein biosynthesis > organelle machinery > mitochondrial ribosome > large ribosomal subunit proteome > component mtRPL27
Identifier: 17.7.1.1.24
Parent bin: Protein biosynthesis > organelle machinery > mitochondrial ribosome > large ribosomal subunit proteome
